One subsystem of EMBL GEMs Sanguibacteroides justesenii OUH 308042, a genome-scale metabolic model of Sanguibacteroides justesenii OUH 308042: 54 reactions and 3 genes.
The model file names no subsystems; reactions are grouped by the subsystem or pathway that their identifiers have in BiGG, VMH, KEGG or MetaCyc, so a group may be only a fragment of its pathway.

reaction | equation | compartment | EC | gene rule | PMID
LalaDgluMdap (tripeptide) transport via diffusion (extracellular to periplasm) | L-alanine-D-glutamate-meso-2,6-diaminoheptanedioate [extracellular space] <=> L-alanine-D-glutamate-meso-2,6-diaminoheptanedioate [periplasm] | several | - | - | -
4-aminobutyrate transport via diffusion (extracellular to periplasm) | 4-Aminobutanoate [extracellular space] <=> 4-Aminobutanoate [periplasm] | several | - | - | -
Acetate transport via diffusion (extracellular to periplasm) | Acetate [extracellular space] <=> Acetate [periplasm] | several | - | WP_041503868.1 | -
Adenine transport via diffusion (extracellular to periplasm) | Adenine [extracellular space] <=> Adenine [periplasm] | several | - | - | -
D-alanyl-D-alanine (DalaDala) transport via diffusion (extracellular to periplasm) | D-Alanyl-D-alanine [extracellular space] <=> D-Alanyl-D-alanine [periplasm] | several | - | - | -
GlcNAc-anhMurNAc transport via diffusion (extracellular to periplasm) | N-Acetyl-D-glucosamine(anhydrous)N-Acetylmuramic acid [extracellular space] <=> N-Acetyl-D-glucosamine(anhydrous)N-Acetylmuramic acid [periplasm] | several | - | - | -
L-arabinose transport via diffusion (extracellular to periplasm) | L-Arabinose [extracellular space] <=> L-Arabinose [periplasm] | several | - | - | -
L-asparagine transport via diffusion (extracellular to periplasm) | L-Asparagine [extracellular space] <=> L-Asparagine [periplasm] | several | - | - | -
Arsenite transport via diffusion (extracellular to periplasm) | Arsenite [extracellular space] <=> Arsenite [periplasm] | several | - | - | -
Butyrate transport via diffusion (extracellular to periplasm) | Butyrate (n-C4:0) [extracellular space] <=> Butyrate (n-C4:0) [periplasm] | several | - | WP_041503868.1 | -
Calcium (Ca+2) transport via diffusion (extracellular to periplasm) | Calcium [extracellular space] <=> Calcium [periplasm] | several | 3.6.3.8 | WP_041503868.1 | -
Cadmium (Cd+2) transport via diffusion (extracellular to periplasm) | Cadmium [extracellular space] <=> Cadmium [periplasm] | several | - | WP_041503868.1 | -
Chloride (Cl-1) transport via diffusion (extracellular to periplasm) | Chloride [extracellular space] <=> Chloride [periplasm] | several | - | WP_041503868.1 | -
CO2 transport via diffusion (extracellular to periplasm) | CO2 [extracellular space] <=> CO2 [periplasm] | several | - | WP_041503868.1 | -
Cobalt (Co+2) transport via diffusion (extracellular to periplasm) | Co2+ [extracellular space] <=> Co2+ [periplasm] | several | - | WP_041503868.1 | -
Copper (Cu+2) transport via diffusion (extracellular to periplasm) | Cu2+ [extracellular space] <=> Cu2+ [periplasm] | several | - | WP_041503868.1 | -
Ethanolamine transport via diffusion (extracellular) | Ethanolamine [extracellular space] <=> Ethanolamine [periplasm] | several | - | - | -
Ethanol transport via diffusion (extracellular to periplasm) | Ethanol [extracellular space] <=> Ethanol [periplasm] | several | - | WP_041503868.1 | -
Iron (II) transport via diffusion (extracellular to periplasm) | Fe2+ [extracellular space] <=> Fe2+ [periplasm] | several | - | WP_041503868.1 | -
Formate transport via diffusion (extracellular to periplasm) | Formate [extracellular space] <=> Formate [periplasm] | several | - | WP_041503868.1 | -
L-fucose transport via diffusion (extracellular to periplasm) | L-Fucose [extracellular space] <=> L-Fucose [periplasm] | several | - | - | -
Fumarate transport via diffusion (extracellular to periplasm) | Fumarate [extracellular space] <=> Fumarate [periplasm] | several | - | - | -
Glycerophoglycerol transport via diffusion (extracellular to periplasm) | Glycerophosphoglycerol [extracellular space] <=> Glycerophosphoglycerol [periplasm] | several | - | - | -
D-glucuronat transport via diffusion (extracellular to periplasm) | D-Glucuronate [extracellular space] <=> D-Glucuronate [periplasm] | several | - | WP_041503868.1 | -
L-glutamine transport via diffusion (extracellular to periplasm) | L-Glutamine [extracellular space] <=> L-Glutamine [periplasm] | several | - | - | -
Glycerol transport via diffusion (extracellular to periplasm) | Glycerol [extracellular space] <=> Glycerol [periplasm] | several | - | WP_041503868.1 | -
H2O transport via diffusion (extracellular to periplasm) | H2O [extracellular space] <=> H2O [periplasm] | several | - | WP_041503868.1 or WP_052634719.1 (can also be spontaneous) | -
Hydrogen transport via diffusion (extracellular to periplasm) | H2 [extracellular space] <=> H2 [periplasm] | several | - | WP_041503868.1 | -
Proton transport via diffusion (extracellular to periplasm) | H+ [extracellular space] <=> H+ [periplasm] | several | - | WP_041503868.1 | -
Hexanoate transport via diffusion (extracellular to periplasm) | Hexanoate (n-C6:0) [extracellular space] <=> Hexanoate (n-C6:0) [periplasm] | several | - | - | -
Hypoxanthine transport via diffusion (extracellular to periplasm) | Hypoxanthine [extracellular space] <=> Hypoxanthine [periplasm] | several | - | WP_041503868.1 | -
L-isoleucine transport via diffusion (extracellular to periplasm) | L-Isoleucine [extracellular space] <=> L-Isoleucine [periplasm] | several | - | WP_041503868.1 | -
Potassium transport via diffusion (extracellular to periplasm) | Potassium [extracellular space] <=> Potassium [periplasm] | several | - | WP_041503868.1 | -
L-alanyl-L-glutamate transport via diffusion (extracellular to periplasm) | L-alanine-L-glutamate [extracellular space] <=> L-alanine-L-glutamate [periplasm] | several | - | - | -
L-leucine transport via diffusion (extracellular to periplasm) | L-Leucine [extracellular space] <=> L-Leucine [periplasm] | several | - | WP_041503868.1 | -
Melibiose transport via diffusion (extracellular to periplasm) | Melibiose [extracellular space] <=> Melibiose [periplasm] | several | - | - | -
Methanol transport via diffusion (extracellular to periplasm) | Methanol [extracellular space] <=> Methanol [periplasm] | several | - | WP_041503868.1 | -
Magnesium (Mg+2) transport via diffusion (extracellular to periplasm) | Magnesium [extracellular space] <=> Magnesium [periplasm] | several | - | WP_041503868.1 | -
Manganese (Mn+2) transport via diffusion (extracellular to periplasm) | Mn2+ [extracellular space] <=> Mn2+ [periplasm] | several | - | WP_041503868.1 | -
Sodium transport via diffusion (extracellular to periplasm) | Sodium [extracellular space] <=> Sodium [periplasm] | several | - | WP_041503868.1 | -
Ammonia transport via diffusion (extracellular to periplasm) | Ammonium [extracellular space] <=> Ammonium [periplasm] | several | - | WP_041503868.1 (can also be spontaneous) | -
Nickel transport via diffusion (extracellular to periplasm) | Nickel [extracellular space] <=> Nickel [periplasm] | several | - | WP_041503868.1 | -
Nitrite transport via diffusion (extracellular to periplasm) | Nitrite [extracellular space] <=> Nitrite [periplasm] | several | - | WP_041503868.1 | -
Nitrate transport via diffusion (extracellular to periplasm) | Nitrate [extracellular space] <=> Nitrate [periplasm] | several | - | WP_041503868.1 | -
Phosphate transport via diffusion (extracellular to periplasm) | Phosphate [extracellular space] <=> Phosphate [periplasm] | several | - | WP_041503868.1 | -
Propionate transport via diffusion | Propionate (n-C3:0) [extracellular space] <=> Propionate (n-C3:0) [periplasm] | several | - | WP_041503868.1 | -
L-Prolinylglycine transport via diffusion (extracellular to periplasm) | L-Prolinylglycine [extracellular space] <=> L-Prolinylglycine [periplasm] | several | - | - | -
L-proline transport via diffusion (extracellular to periplasm) | L-Proline [extracellular space] <=> L-Proline [periplasm] | several | - | - | -
Pyruvate transport via diffusion (extracellular to periplasm) | Pyruvate [extracellular space] <=> Pyruvate [periplasm] | several | - | WP_041503868.1 | -
Sulfate transport via diffusion (extracellular to periplasm) | Sulfate [extracellular space] <=> Sulfate [periplasm] | several | - | WP_041503868.1 | -
D-tartrate transport via diffusion (extracellular to periplasm) | D-tartrate [extracellular space] <=> D-tartrate [periplasm] | several | - | - | -
Urea transport via diffusion (extracellular to periplasm) | Urea [extracellular space] <=> Urea [periplasm] | several | - | WP_041504199.1 | -
L-valine transport via diffusion (extracellular to periplasm) | L-Valine [extracellular space] <=> L-Valine [periplasm] | several | - | WP_041503868.1 | -
Zinc (Zn+2) transport via diffusion (extracellular to periplasm) | Zinc [extracellular space] <=> Zinc [periplasm] | several | - | WP_041503868.1 | -

Subsystem: Transport, Outer Membrane Porin